Pathway: Flagellar assembly - Pseudomonas kurunegalensis
KEGG pathway pkk02040
Organism: Pseudomonas kurunegalensis (Prokaryotes > Bacteria > other Gammaproteobacteria > Pseudomonas)
The steps and any description are KEGG's general ones. This genome's genes are matched to them by orthology.
Class: Cellular Processes > Cell motility

Genes
* fliE (QQ992_20145): flagellar hook-basal body complex protein FliE [K02408]
* fliF (QQ992_20140): flagellar basal-body MS-ring/collar protein FliF [K02409]
* fliG (QQ992_20135): flagellar motor switch protein FliG [K02410]
* fliH (QQ992_20130): flagellar assembly protein FliH [K02411]
* fliI (QQ992_20125): flagellar protein export ATPase FliI [K02412; EC 7.4.2.8]
* fliJ (QQ992_20120): flagellar export protein FliJ [K02413]
* QQ992_20100: flagellar hook-length control protein FliK [K02414]
* fliL (QQ992_20095): flagellar basal body-associated protein FliL [K02415]
* QQ992_27055: flagellar basal body-associated protein FliL [K02415]
* fliM (QQ992_20090): flagellar motor switch protein FliM [K02416]
* fliN (QQ992_20085): flagellar motor switch protein FliN [K02417]
* fliO (QQ992_20080): flagellar biosynthetic protein FliO [K02418]
* fliP (QQ992_20075): flagellar type III secretion system pore protein FliP [K02419]
* fliQ (QQ992_20070): flagellar biosynthesis protein FliQ [K02420]
* fliR (QQ992_20065): flagellar biosynthetic protein FliR [K02421]
* flhA (QQ992_20055): flagellar biosynthesis protein FlhA [K02400]
* flhB (QQ992_20060): flagellar biosynthesis protein FlhB [K02401]
* flgA (QQ992_20295): flagellar basal body P-ring formation chaperone FlgA [K02386]
* flgB (QQ992_20280): flagellar basal body rod protein FlgB [K02387]
* flgC (QQ992_20275): flagellar basal body rod protein FlgC [K02388]
* flgD (QQ992_20270): flagellar hook assembly protein FlgD [K02389]
* QQ992_20265: flagellar hook-basal body complex protein [K02390]
* QQ992_20255: flagellar basal body rod protein FlgF [K02391]
* flgG (QQ992_20250): flagellar basal-body rod protein FlgG [K02392]
* flgH (QQ992_20245): flagellar basal body L-ring protein FlgH [K02393]
* QQ992_20240: flagellar basal body P-ring protein FlgI [K02394]
* flgJ (QQ992_20235): flagellar assembly peptidoglycan hydrolase FlgJ [K02395]
* flgK (QQ992_20230): flagellar hook-associated protein FlgK [K02396]
* QQ992_20225: flagellar hook-associated protein 3 [K02397]
* QQ992_22385: OmpA family protein [K21218]
* QQ992_20185: flagellin domain-containing protein [K02406]
* fliD (QQ992_20175): flagellar filament capping protein FliD [K02407]
* fliS (QQ992_20170): flagellar export chaperone FliS [K02422]
* QQ992_20165: flagellar protein FliT [K02423]
* QQ992_20015: flagellar motor protein [K02556]
* motA (QQ992_25470): flagellar motor stator protein MotA [K02556]
* motD (QQ992_20010): flagellar motor protein MotD [K02557]
* motB (QQ992_25465): flagellar motor protein MotB [K02557]
* flgM (QQ992_20300): flagellar biosynthesis anti-sigma factor FlgM [K02398]
* QQ992_20305: flagellar protein FlgN [K02399]
* tcyJ (QQ992_01005): cystine ABC transporter substrate-binding protein [K02424]
* QQ992_26775: transporter substrate-binding domain-containing protein [K02424]
* rpoD (QQ992_02215): RNA polymerase sigma factor RpoD [K03086]
* fleQ (QQ992_20160): transcriptional regulator FleQ [K10941]
* QQ992_05030: RNA polymerase factor sigma-54 [K03092]
* QQ992_20150: sigma-54 dependent transcriptional regulator [K10943]
* fliA (QQ992_20040): RNA polymerase sigma factor FliA [K02405]
